Organism: Ophiocordyceps camponoti-rufipedis. Proteins placed by automatic annotation (unreviewed entries).

Member: glutathione gamma-glutamate hydrolase (EC 3.4.19.13); gamma-glutamyltransferase (EC 2.3.2.2). Genes: CDD80_2588 (A0A2C5Z588)
  glutathione + H2O = L-cysteinylglycine + L-glutamate [RHEA:28807]
  an N-terminal (5-L-glutamyl)-[peptide] + an alpha-amino acid = 5-L-glutamyl amino acid + an N-terminal L-alpha-aminoacyl-[peptide] [RHEA:23904]
  an S-substituted glutathione + H2O = an S-substituted L-cysteinylglycine + L-glutamate [RHEA:59468]
Member: glutathione gamma-glutamate hydrolase (EC 3.4.19.13); gamma-glutamyltransferase (EC 2.3.2.2). Genes: CDD80_858 (A0A2C5XY41)
  glutathione + H2O = L-cysteinylglycine + L-glutamate [RHEA:28807]
  an S-substituted glutathione + H2O = an S-substituted L-cysteinylglycine + L-glutamate [RHEA:59468]
  an N-terminal (5-L-glutamyl)-[peptide] + an alpha-amino acid = 5-L-glutamyl amino acid + an N-terminal L-alpha-aminoacyl-[peptide] [RHEA:23904]

Pathway: glutathione metabolism (sulfur metabolism) in Ophiocordyceps camponoti-rufipedis.
